bergamotene biosynthesis I

Organism: Zea mays Ki11
Source: MaizeGDB_E2P2_Ki11 E2P2 pathway table (computationally predicted pathway/genome database)

Identifier: PWY-6243
Pathway class: Bergamotene Biosynthesis
Linked pathways: (2E,6E)-farnesyl diphosphate -> trans, trans-farnesyl diphosphate biosynthesis
Expected taxonomic range: Viridiplantae
Expected taxonomic range: Viridiplantae
References: PMID 16418295, 17662687, 17829213

Summary (from the reference record of this pathway):
General Background The term "indirect defense" is used to describe a defense mechanism used by certain plants, in which herbivore damage induces the emission of volatile organic compounds that attract natural enemies of the herbivores [PMID 7753779, 11251117]. One of the plants that employ indirect defense is maize. After herbivory by lepidopteran larvae, maize releases a mixture of volatiles that is highly attractive to females of various parasitic wasp species including the braconid wasp Cotesia marginiventris [PMID 17829213]. The volatile oil mixture is complex, and contains a large number of mono- and sesquiterpenes, lipoxygenase pathway products, and indole. However, herbivore attack on the inbred line B73 induces a group of volatiles that includes only (E)-β-farnesene, (-)-exo-α-bergamotene, and seven additional sesquiterpene hydrocarbons in a fixed relative proportion [PMID 16418295]. Bergamotenes are sesquiterpenoids that are components of volatile oils from a number of plants. They function as insect repellents in some plants, although they may also function as attractants for certain organisms. There are several isomers of bergamotene, including (-)-endo-α-bergamotene, (+)-endo-β-bergamotene, (-)-exo-α-bergamotene and (+)-exo-beta-bergamotene. About This Pathway G-9837, a gene similar to terpene synthases, was isolated from a maize ESTs library [PMID 16418295] and shown to be responsible for the synthesis of the comnpounds in the volatile oil mixture. The gene was introduced into Arabidopsis thaliana for analysis of the mixture of sesquiterpenes produced by it's product, and the recombinant enzyme was shown to utilize (2E,6E)-farnesyl diphosphate and produce mainly (E)-β-farnesene and (-)-exo-α-bergamotene [PMID 16418295]. Another gene encoding a sesquiterpene synthase, G-11317, was cloned from lavender (Lavandula angustifolia) leaves and flowers. The enzyme transformed farnesyl diphosphate mainly to (-)-exo-α-bergamotene (74% of all products), and represented the first reported trans-α-bergamotene synthase [PMID 17662687]. A hexane extract from flowers of Lavandula angustifolia confirmed the presence of (-)-exo-α-bergamotene.

Reactions in order:
1. (2E,6E)-farnesyl diphosphate => (-)-exo-α-bergamotene + diphosphate (EC 4.2.3.81; RXN-8621)
   enzyme: exo-alpha-bergamotene synthase, encoded by Zm00030ab419120

Genes (1): Zm00030ab419120
